A KEGG organism pathway
Organism: Zootoca vivipara (common lizard) (Eukaryotes > Animals > Reptiles > Squamata)
The steps and any description are KEGG's general ones. This genome's genes are matched to them by orthology.

## Interactions and regulation (reference wiring, genes placed by orthology)
* Key: -> activation, -| inhibition, => induced expression, =| repressed expression, --- binding, -+- dissociation, ..> indirect effect, -/- lost interaction, ... state change.
* Ultra-long-chain omega-hydroxy fatty acid --- the complex of KRT8 group (KRT8, 118077274 [KRT2], 118077279 [KRT2], 118077285 [KRT2], 118077316 [KRT2], 118077345 [KRT2], 118077351 [KRT2], 118077358 [KRT2], 118077375 [KRT2], 118077390 [KRT2], 118077401 [KRT2], 118077412 [KRT2], 118077424 [KRT2], 118081540 [KRT2], 118081542 [KRT2], 118081543 [KRT2], 118081544 [KRT2], 118081545 [KRT2], 118081546 [KRT2], 118091445 [KRT2]) + DSG2/118090180 [DSG4]

## Genes
* SPTLC1 (118076790): serine palmitoyltransferase 1 [K00654; EC 2.3.1.50]
* SPTLC2 (118081478): serine palmitoyltransferase 2 [K00654; EC 2.3.1.50]
* SPTLC3 (118082484): serine palmitoyltransferase 3 [K00654; EC 2.3.1.50]
* UGCG (118097660): ceramide glucosyltransferase [K00720; EC 2.4.1.80]
* 118075962: lysosomal acid glucosylceramidase-like [K01201; EC 3.2.1.45]
* GBA1 (118075993): lysosomal acid glucosylceramidase [K01201; EC 3.2.1.45]
* 118076292: lysosomal acid glucosylceramidase-like [K01201; EC 3.2.1.45]
* 118078062: lysosomal acid glucosylceramidase-like [K01201; EC 3.2.1.45]
* FURIN (118093217): furin [K01349; EC 3.4.21.75]
* CAPN1 (118075673): calpain-1 catalytic subunit isoform X1 [K01367; EC 3.4.22.52]
* CAPN11 (118081772): calpain-11 [K01367; EC 3.4.22.52]
* BLMH (118097045): bleomycin hydrolase [K01372; EC 3.4.22.40]
* 118086987: protein-arginine deiminase type-3-like [K01481; EC 3.5.3.15]
* 118087008: protein-arginine deiminase type-1-like [K01481; EC 3.5.3.15]
* 118087427: protein-arginine deiminase type-2-like isoform X1 [K01481; EC 3.5.3.15]
* HAL (118090754): histidine ammonia-lyase [K01745; EC 4.3.1.3]
* PPP2R1A (118086500): serine/threonine-protein phosphatase 2A 65 kDa regulatory subunit A alpha isoform [K03456]
* PPP2R2B (118080314): serine/threonine-protein phosphatase 2A 55 kDa regulatory subunit B beta isoform isoform X1 [K04354]
* PPP2R2C (118084412): protein phosphatase 2, regulatory subunit B, gamma isoform X1 [K04354]
* PPP2R2D (118096216): serine/threonine-protein phosphatase 2A 55 kDa regulatory subunit B delta isoform isoform X1 [K04354]
* PPP2R2A (118096714): serine/threonine-protein phosphatase 2A 55 kDa regulatory subunit B alpha isoform isoform X1 [K04354]
* PPP2CB (118097627): serine/threonine-protein phosphatase 2A catalytic subunit beta isoform [K04382; EC 3.1.3.16]
* KDSR (118089880): 3-ketodihydrosphingosine reductase [K04708; EC 1.1.1.102]
* TGM1 (118095013): protein-glutamine gamma-glutamyltransferase K [K05619; EC 2.3.2.13]
* 118088499: protein-glutamine gamma-glutamyltransferase E-like [K05620; EC 2.3.2.13]
* 118088736: protein-glutamine gamma-glutamyltransferase E-like [K05620; EC 2.3.2.13]
* TGM5 (118088770): protein-glutamine gamma-glutamyltransferase 5-like [K05622; EC 2.3.2.13]
* ABCA12 (118096789): ATP-binding cassette sub-family A member 12 [K05646]
* TJP1 (118093068): tight junction protein ZO-1 isoform X1 [K05701]
* CLDN5 (118076440): claudin-5 [K06087]
* CLDN20 (118081986): claudin-20 [K06087]
* CLDN22 (118084500): claudin-22-like [K06087]
* CLDN2 (118084563): claudin-2 [K06087]
* CLDN10 (118084642): claudin-10 isoform X1 [K06087]
* LOC118085287 (118085287): claudin-8-like [K06087]
* CLDN14 (118085508): claudin-14 [K06087]
* LOC118085576 (118085576): claudin-8-like [K06087]
* LOC118086821 (118086821): claudin-16-like [K06087]
* LOC118086822 (118086822): claudin-16-like [K06087]
* CLDN19 (118086969): claudin-19 isoform X1 [K06087]
* LOC118089655 (118089655): claudin-34-like [K06087]
* CLDN12 (118092236): claudin-12 [K06087]
* CLDN1 (118093739): claudin-1 [K06087]
* LOC118093828 (118093828): claudin-15-like isoform X1 [K06087]
* CLDN18 (118094011): claudin-18 isoform X1 [K06087]
* CLDN11 (118094050): claudin-11 [K06087]
* CLDN16 (118094078): claudin-16 [K06087]
* CLDN15 (118094766): claudin-15 [K06087]
* LOC118094914 (118094914): claudin-9-like [K06087]
* LOC118094915 (118094915): claudin-4-like [K06087]
* CLDN7 (118095269): claudin-7 [K06087]
* LOC118096705 (118096705): claudin-4-like [K06087]
* LOC118096706 (118096706): claudin-4-like [K06087]
* CLDN25 (118096861): putative claudin-25 [K06087]
* CLDN3 (118097338): claudin-3-like [K06087]
* CLDN23 (118097797): claudin-23 [K06087]
* LOC132592027 (132592027): claudin [K06087]
* OCLN (118076696): occludin isoform X1 [K06088]
* 118087287: occludin [K06088]
* COL4A6 (118078194): collagen alpha-6(IV) chain isoform X1 [K06237]
* COL4A5 (118078195): collagen alpha-5(IV) chain isoform X1 [K06237]
* COL4A2 (118082616): collagen alpha-2(IV) chain isoform X1 [K06237]
* COL4A1 (118082618): collagen alpha-1(IV) chain isoform X1 [K06237]
* COL4A3 (118093552): collagen alpha-3(IV) chain-like isoform X1 [K06237]
* COL4A4 (118093553): collagen alpha-4(IV) chain isoform X1 [K06237]
* LAMA5 (118089375): laminin subunit alpha-5 isoform X1 [K06240]
* LAMA3 (118090295): laminin subunit alpha-3 isoform X1 [K06240]
* LAMB3 (118088701): laminin subunit beta-3 isoform X1 [K06244]
* LAMC2 (118089199): laminin subunit gamma-2 [K06246]
* ITGA6 (118094664): integrin alpha-6 isoform X1 [K06485]
* ITGB4 (118079839): integrin beta-4 isoform X1 [K06525]
* DSG2 (118090047): desmoglein-2-like [K07597]
* 118090180: desmoglein-1-alpha-like [K07599]
* COL17A1 (118094010): collagen type XVII alpha [K07603]
* KRT18 (118078151): keratin, type I cytoskeletal 18 [K07604]
* 118091209: keratin, type I cytoskeletal 18-like [K07604]
* 118094247: keratin, type I cytoskeletal 15-like [K07604]
* 118094248: keratin, type I cuticular Ha6-like [K07604]
* 118094620: keratin, type I cytoskeletal 19-like [K07604]
* 118094621: keratin, type I cytoskeletal 19-like [K07604]
* 118094622: keratin, type I cytoskeletal 19-like [K07604]
* 118094624: keratin, type I cytoskeletal 10-like [K07604]
* 118094774: keratin, type I cytoskeletal 19-like [K07604]
* 118094861: keratin, type I cytoskeletal 17-like [K07604]
* 118094884: keratin, type I cytoskeletal 14-like [K07604]
* 118094948: keratin, type I cytoskeletal 14-like [K07604]
* 118095227: keratin, type I cuticular Ha4-like [K07604]
* 118095363: keratin, type I cytoskeletal 47 kDa-like [K07604]
* 118095364: keratin, type I cytoskeletal 24-like [K07604]
* 118095725: keratin, type I cytoskeletal 12-like isoform X1 [K07604]
* 118095726: keratin, type I cytoskeletal 23-like isoform X1 [K07604]
* 118095727: keratin, type I cytoskeletal 19-like [K07604]
* 118095790: keratin, type I cytoskeletal 10-like isoform X1 [K07604]
* 118095791: keratin, type I cytoskeletal 10-like [K07604]
* 118077274: keratin, type II cytoskeletal 1-like [K07605]
* 118077279: keratin, type II cytoskeletal 6A-like [K07605]
* 118077285: LOW QUALITY PROTEIN: keratin, type II cytoskeletal 4-like [K07605]
* 118077316: keratin, type II cytoskeletal-like [K07605]
* 118077345: keratin, type II cytoskeletal 6A-like [K07605]
* 118077351: keratin, type II cytoskeletal 5-like [K07605]
* 118077358: keratin, type II cytoskeletal 5-like isoform X1 [K07605]
* 118077375: keratin, type II cytoskeletal cochleal-like [K07605]
* 118077390: LOW QUALITY PROTEIN: keratin, type II cytoskeletal cochleal-like [K07605]
* 118077401: keratin, type II cytoskeletal 6A-like [K07605]
* 118077412: keratin, type II cytoskeletal cochleal-like [K07605]
* 118077424: keratin, type II cuticular Hb2-like [K07605]
* KRT8 (118078139): keratin, type II cytoskeletal 8 [K07605]
* 118081540: keratin, type II cytoskeletal 6A-like [K07605]
* 118081542: keratin, type II cytoskeletal 7-like [K07605]
* 118081543: keratin, type II cytoskeletal 7-like [K07605]
* 118081544: keratin, type II cytoskeletal 4-like [K07605]
* 118081545: keratin, type II cytoskeletal 8-like [K07605]
* 118081546: keratin, type II cuticular Hb5-like [K07605]
* 118091445: keratin, type II cytoskeletal 8-like isoform X1 [K07605]
* PRSS8 (118094303): prostasin-like [K08664; EC 3.4.21.-]
* 118094909: serine protease 27-like [K08664; EC 3.4.21.-]
* 118094911: prostasin-like [K08664; EC 3.4.21.-]
* ST14 (118096778): suppressor of tumorigenicity 14 protein isoform X1 [K08670; EC 3.4.21.109]
* PCSK6 (118092447): proprotein convertase subtilisin\/kexin type 6 [K08672; EC 3.4.21.-]
* EPHX2 (118082948): bifunctional epoxide hydrolase 2 [K08726; EC 3.3.2.10, 3.1.3.76]
* SLC27A1 (118078063): long-chain fatty acid transport protein 1 isoform X1 [K08745; EC 6.2.1.-]
* SLC27A4 (118093718): long-chain fatty acid transport protein 4 [K08745; EC 6.2.1.-]
* JUP (118094190): junction plakoglobin [K10056]
* ELOVL1 (118088611): elongation of very long chain fatty acids protein 1 [K10247; EC 2.3.1.199]
* ELOVL4 (118082307): elongation of very long chain fatty acids protein 4 [K10249; EC 2.3.1.199]
* DSP (118089784): desmoplakin isoform X1 [K10381]
* DST (118082353): dystonin [K10382]
* EVPL (118079854): envoplakin [K10383]
* PPL (118092605): periplakin [K10386]
* PKP1 (118088481): plakophilin 1 [K10387]
* PLEC (118089748): plectin [K10388]
* PPP2R3B (118085217): serine/threonine-protein phosphatase 2A regulatory subunit B'' subunit beta isoform X1 [K11583]
* PPP2R3A (118093384): serine/threonine-protein phosphatase 2A regulatory subunit B'' subunit alpha isoform X1 [K11583]
* PPP2R5B (118076018): serine/threonine-protein phosphatase 2A 56 kDa regulatory subunit beta isoform [K11584]
* PPP2R5E (118079801): serine/threonine-protein phosphatase 2A 56 kDa regulatory subunit epsilon isoform isoform X1 [K11584]
* PPP2R5C (118080480): serine/threonine-protein phosphatase 2A 56 kDa regulatory subunit gamma isoform isoform X1 [K11584]
* PPP2R5D (118083075): serine/threonine-protein phosphatase 2A 56 kDa regulatory subunit delta isoform isoform X1 [K11584]
* PPP2R5A (118083155): serine/threonine-protein phosphatase 2A 56 kDa regulatory subunit alpha isoform [K11584]
* PKP2 (118091483): plakophilin 2 [K12642]
* ABHD5 (118091983): 1-acylglycerol-3-phosphate O-acyltransferase ABHD5 [K13699; EC 2.3.1.51]
* COL7A1 (118080732): collagen type VII alpha [K16628]
* PNPLA1 (118089181): patatin-like phospholipase domain-containing protein 1 [K16813; EC 2.3.1.296]
* GBA2 (118077199): non-lysosomal glucosylceramidase [K17108; EC 3.2.1.45]
* S100A10 (118076308): protein S100-A10 [K17274]
* CYP4F22 (118097784): cytochrome P450 4F22 isoform X1 [K17731; EC 1.14.14.177]
* TCHH (118075585): trichohyalin [K18626]
* 118094283: arachidonate 15-lipoxygenase B-like isoform X1 [K18684; EC 4.2.1.152, 5.4.4.7]
* 118094804: arachidonate 15-lipoxygenase B-like isoform X1 [K18684; EC 4.2.1.152, 5.4.4.7]
* 118094805: hydroperoxide isomerase ALOXE3-like [K18684; EC 4.2.1.152, 5.4.4.7]
* 118094999: hydroperoxide isomerase ALOXE3-like isoform X1 [K18684; EC 4.2.1.152, 5.4.4.7]
* 118076525: protein S100-A7-like [K21126]
* 118075842: protein S100-A12-like [K21128]
* 118076010: protein MRP-126-like [K21128]
* 118076101: protein S100-A9-like [K21128]
* 118076465: protein MRP-126-like [K21128]
* 118079953: epoxide hydrolase 3-like [K22368; EC 3.3.2.10]
* S100A1 (118075996): protein S100-A1 [K23758]
* 118076067: protein S100-A2-like [K23759]
* 118076064: protein S100-A2-like [K23760]
* 118076066: protein S100-A4-like [K23761]
* 118076068: protein S100-A4-like [K23761]
* 118076050: protein S100-A5-like [K23762]
* 118076446: protein S100-A6-like [K23764]
* 118078258: protein S100-A6-like [K23764]
* 118083158: protein S100-A6-like [K23764]
* 118076156: protein S100-A13-like [K23765]
* S100A11 (118076444): protein S100-A11 [K23765]
* S100A13 (118076576): protein S100-A13 [K23765]
* S100A14 (118076330): protein S100-A14-like [K23767]
* S100A16 (118076155): protein S100-A16 [K23768]
* 118076449: protein S100-A16-like [K23768]
* CERS3 (118092579): ceramide synthase 3 [K24622; EC 2.3.1.297, 2.3.1.298]
* KAZN (118087627): kazrin [K28344]
* PKP3 (118088774): plakophilin 3 [K28841]

The pathway described above: Cornified envelope formation - Zootoca vivipara (common lizard)
KEGG pathway zvi04382
Class: Organismal Systems > Development and regeneration
